Organism: Lactobacillus psittaci DSM 15354. Proteins placed by automatic annotation (unreviewed entries).

Sub-pathway: acetyl-CoA from acetate
Step 1 of 2: acetate kinase (EC 2.7.2.1). Genes: ackA (FC23_GL000193, A0A0R1SB68)
  acetate + ATP = acetyl phosphate + ADP [RHEA:11352]

Pathway: acetyl-CoA biosynthesis (metabolic intermediate biosynthesis) in Lactobacillus psittaci DSM 15354.
